Biosynthesis of unsaturated fatty acids - Pseudomonas sichuanensis
KEGG pathway psih01040
Organism: Pseudomonas sichuanensis (Prokaryotes > Bacteria > other Gammaproteobacteria > Pseudomonas)
Projected from a reference pathway through KEGG orthologs, so not all of it need apply to this organism.
Class: Metabolism > Lipid metabolism

Reactions:
- Palmitoyl-CoA => Hexadecanoic acid. Palmitoyl-CoA + H2O <=> CoA + Hexadecanoic acid (R01274, EC 3.1.2.2, 3.1.2.20, 3.1.2.-). Catalysed by acyl-CoA thioesterase I: LOY51_09890; acyl-CoA thioesterase II: tesB (LOY51_03555); acyl-CoA thioesterase: LOY51_26535.
